Tetrahydrofolate interconversion in Enemella evansiae

Class: One-carbon metabolism. Proteins placed by automatic annotation (unreviewed entries).

Member: glycine hydroxymethyltransferase (EC 2.1.2.1). Genes: glyA (CGZ94_15140, A0A255GBU1)
  (6R)-5,10-methylene-5,6,7,8-tetrahydrofolate + glycine + H2O = (6S)-5,6,7,8-tetrahydrofolate + L-serine [RHEA:15481]
Member: methylenetetrahydrofolate reductase (NADH) (EC 1.5.1.54); methylenetetrahydrofolate reductase [NAD(P)H] (EC 1.5.1.20). Genes: CGZ94_21295 (A0A255G0T8), CGZ94_09570 (A0A255GCP4), metF (CGZ94_09215, A0A255GH32)
  (6S)-5-methyl-5,6,7,8-tetrahydrofolate + NAD(+) = (6R)-5,10-methylene-5,6,7,8-tetrahydrofolate + NADH + H(+) [RHEA:19821]
Member: methylenetetrahydrofolate dehydrogenase (NADP(+)) (EC 1.5.1.5); methenyltetrahydrofolate cyclohydrolase (EC 3.5.4.9). Genes: folD (CGZ94_09560, A0A255GG04)
  (6R)-5,10-methylene-5,6,7,8-tetrahydrofolate + NADP(+) = (6R)-5,10-methenyltetrahydrofolate + NADPH [RHEA:22812]
  (6R)-5,10-methenyltetrahydrofolate + H2O = (6R)-10-formyltetrahydrofolate + H(+) [RHEA:23700]
Member: methenyltetrahydrofolate cyclohydrolase (EC 3.5.4.9); methylenetetrahydrofolate dehydrogenase (NADP(+)) (EC 1.5.1.5). Genes: folD (CGZ94_10885, A0A255GDE2)
  (6R)-5,10-methenyltetrahydrofolate + H2O = (6R)-10-formyltetrahydrofolate + H(+) [RHEA:23700]
  (6R)-5,10-methylene-5,6,7,8-tetrahydrofolate + NADP(+) = (6R)-5,10-methenyltetrahydrofolate + NADPH [RHEA:22812]
